Pyrimidine degradation in Pollutimonas thiosulfatoxidans YE3

Genome GCF_004022565.1 (Betaproteobacteria); 7 of 7 orthologous groups present.

- SsuD, Pyrimidine monooxygenase RutA (COG2141; EC 1.14.99.46): CKA81_RS03510 (WP_199287560.1, 430 aa), CKA81_RS08640 (WP_128354949.1, 328 aa)
- PncA, Ureidoacrylate amidohydrolase (COG1335; EC 3.5.1.110): CKA81_RS00795 (WP_128353591.1, 162 aa), CKA81_RS01170 (WP_128353657.1, 180 aa), CKA81_RS04710 (WP_128354257.1, 228 aa), CKA81_RS13005 (WP_128355654.1, 243 aa), CKA81_RS15135 (WP_128356038.1, 217 aa)
- RidA, Enamine deaminase RidA (COG0251; EC 3.5.99.10): CKA81_RS04650 (WP_128354248.1, 129 aa), CKA81_RS04690 (WP_128354253.1, 148 aa), CKA81_RS05505 (WP_128354393.1, 128 aa), CKA81_RS08400 (WP_128354908.1, 134 aa), CKA81_RS10985 (WP_128355310.1, 133 aa), CKA81_RS12050 (WP_128355477.1, 126 aa), CKA81_RS13100 (WP_128355672.1, 146 aa), CKA81_RS16715 (WP_128356316.1, 137 aa)
- NfnB, Malonic semialdehyde reductase (COG0778; EC 1.1.1.298): CKA81_RS06190 (WP_128354517.1, 191 aa)
- YdfG, 3-hydroxy acid dehydrogenase (COG4221; 1.1.1.298;EC 1.1.1.381): CKA81_RS14965 (WP_128356008.1, 412 aa), CKA81_RS15580 (WP_128356114.1, 244 aa), CKA81_RS16365 (WP_128356259.1, 251 aa)
- RutF, NADH-flavin reductase (COG1853; EC 1.5.1.42): CKA81_RS01105 (WP_128353646.1, 173 aa), CKA81_RS16705 (WP_128356314.1, 162 aa)
- UraA, Xanthine/uracil permease (COG2233): CKA81_RS08560 (WP_128354938.1, 573 aa), CKA81_RS09335 (WP_128355014.1, 443 aa), CKA81_RS15990 (WP_128356191.1, 595 aa)
